One subsystem of EMBL GEMs Sphingomonas soli NBRC 100801, a genome-scale metabolic model of Sphingomonas soli NBRC 100801: 14 reactions and 21 genes.
The model file names no subsystems; reactions are grouped by the subsystem or pathway that their identifiers have in BiGG, VMH, KEGG or MetaCyc, so a group may be only a fragment of its pathway.

reaction | equation | compartment | EC | gene rule | PMID
Alanyl aminopeptidase (cys-gly) | Cys-Gly + H2O => L-Cysteine + Glycine | cytosol | 3.4.13.18 | WP_066793716.1 or WP_066794086.1 or WP_066795916.1 or WP_066799436.1 | -
Cysteine synthase  Thiosulfate | O-Acetyl-L-serine + Reduced thioredoxin + Thiosulfate <=> Acetate + L-Cysteine + H+ + Sulfite + Oxidized thioredoxin | cytosol | 2.5.1.47, 2.5.1.49, 4.2.99.8 | WP_066795297.1 | -
Cysteine Desulfhydrase | L-Cysteine + H2O => Hydrogen sulfide + Ammonium + Pyruvate | cytosol | 4.4.1.8 | WP_066798737.1 or WP_066799405.1 | -
Cysteine synthase | O-Acetyl-L-serine + Hydrogen sulfide => Acetate + L-Cysteine + H+ | cytosol | 2.5.1.65 | WP_066794574.1 or WP_066795297.1 or WP_066796768.1 | -
Cysteine desulfurase | L-Cysteine => L-Alanine + Sulfur | cytosol | - | WP_066794086.1 | -
Cysteine synthase | O-Acetyl-L-serine + Hydrogen sulfide => Acetate + L-Cysteine | cytosol | 2.5.1.47, 2.5.1.65 | WP_066795297.1 | -
Sulfite reductase  NADPH2 | 5 H+ + 3 NADPH + Sulfite => 3 H2O + Hydrogen sulfide + 3 NADP+ | cytosol | 1.8.1.2 | - | -
Sulfate adenyltransferase | ATP + GTP + H2O + Sulfate => Adenosine 5'-phosphosulfate + GDP + Phosphate + Diphosphate | cytosol | 2.7.7.4 | WP_066797134.1 or (WP_066798819.1 and WP_066801154.1) | -
Adenylyl-sulfate kinase | Adenosine 5'-phosphosulfate + ATP => ADP + H+ + 3'-Phosphoadenylyl sulfate | cytosol | 2.7.1.25 | WP_066801184.1 | -
Phosphoadenylyl-sulfate reductase (thioredoxin) | 3'-Phosphoadenylyl sulfate + Reduced thioredoxin => 2 H+ + Adenosine 3',5'-bisphosphate + Sulfite + Oxidized thioredoxin | cytosol | 1.8.4.8 | WP_066794389.1 or WP_066796092.1 | -
3',5'-bisphosphate nucleotidase | H2O + Adenosine 3',5'-bisphosphate => AMP + Phosphate | cytosol | 3.1.3.7 | WP_066798701.1 | -
Phosphoadenylyl-sulfate reductase (glutaredoxin) | Glutaredoxin (reduced) + 3'-Phosphoadenylyl sulfate => Glutaredoxin (oxidized) + 2 H+ + Adenosine 3',5'-bisphosphate + Sulfite | cytosol | 1.8.4.8 | WP_066793736.1 or WP_066796929.1 | -
Serine O-acetyltransferase | Acetyl-CoA + L-Serine <=> O-Acetyl-L-serine + CoA | cytosol | 2.3.1.30 | WP_066798892.1 or WP_066801468.1 | -
O-acetyl-L-serine sulfhydrylase | O-Acetyl-L-serine + Thiosulfate => Acetate + S-Sulfo-L-cysteine | cytosol | 2.5.1.47 | WP_066795297.1 or WP_066797915.1 | -

Subsystem: Cysteine Metabolism